Organism: Phlebiopsis gigantea 11061_1 CR5-6. Proteins placed by automatic annotation (unreviewed entries).

Other members. Genes: PHLGIDRAFT_53679 (A0A0C3NSV3), PHLGIDRAFT_28605 (A0A0C3NXU9), PHLGIDRAFT_120661 (A0A0C3PFT0), PHLGIDRAFT_72809 (A0A0C3PJK4), PHLGIDRAFT_45244 (A0A0C3RRF5), PHLGIDRAFT_30805 (A0A0C3RW49), PHLGIDRAFT_390456 (A0A0C3S054), PHLGIDRAFT_111619 (A0A0C3S121), PHLGIDRAFT_130174 (A0A0C3S1W5), PHLGIDRAFT_31396 (A0A0C3S3F8), PHLGIDRAFT_27592 (A0A0C3S6P6), PHLGIDRAFT_105466 (A0A0C3S8Q1), PHLGIDRAFT_98243 (A0A0C3SFL7)

Pathway: glycosylphosphatidylinositol-anchor biosynthesis (glycolipid biosynthesis) in Phlebiopsis gigantea 11061_1 CR5-6.
